Organism: Mus musculus
Source: Rat Genome Database disease ontology annotations
Evidence codes: ISO sequence orthology

Genes annotated directly (1):
- Psmg2 (proteasome (prosome, macropain) assembly chaperone 2): ISO from OMIM; ISO from ClinVar PMID:16199547

Disease: proteosome-associated autoinflammatory syndrome 4
A proteasome-associated autoinflammatory syndrome that is characterized by onset of panniculitis and erythematous skin lesions in early infancy with variable features of lymphadenopathy, myositis, delayed motor and speech development and autoimmune features and that has material basis in compound heterozygous mutation in the PSMG2 gene on chromosome 18p11.
Identifier: DOID:0060915
Synonyms: PRAAS4; PROTEASOME-ASSOCIATED AUTOINFLAMMATORY SYNDROME 4; PSMG2-RELATED CONDITION
Parent terms: is a autosomal recessive disease; is a proteasome-associated autoinflammatory syndrome
